A KEGG organism pathway
Organism: Candidatus Parvibacillus calidus (Prokaryotes > Bacteria > Bacteroidota > Parvibacillus)
Genes are placed on KEGG's reference pathway by orthology. The organism may not use every step.
Only part of this genome's gene assignments is listed here.

## Reactions
(Indol-3-yl)acetamide => Indole-3-acetate. (Indol-3-yl)acetamide + H2O <=> Indole-3-acetate + Ammonia (R03096, EC 3.5.1.4). Catalysed by amidase: HWD63_14505.
2-Oxoadipate => Glutaryl-CoA. 2-Oxoadipate + CoA + NAD+ <=> Glutaryl-CoA + CO2 + NADH + H+ (R01933, EC 1.2.1.-). Catalysed by dihydrolipoyl dehydrogenase: lpdA (HWD63_01135), lpdA (HWD63_09125).
Acetoacetyl-CoA => Acetyl-CoA. 2 Acetyl-CoA <=> CoA + Acetoacetyl-CoA (R00238, EC 2.3.1.9). Catalysed by acetyl-CoA C-acetyltransferase: HWD63_07460.

The pathway described above: Tryptophan metabolism - Candidatus Parvibacillus calidus
KEGG pathway pcau00380
Class: Metabolism > Amino acid metabolism
